# Bphl
Organism: Mus musculus (translated from human by orthology)
Identifier: Q8R164
Protein name: Serine hydrolase BPHL

Regulation collected from pathway and interaction resources:
- Hnf4a (Hepatocyte nuclear factor 4-alpha) acts on Bphl [SPIKE; PMID 18163890]
- Ar (Androgen receptor) regulates transcription of Bphl [HTRIdb; PMID 20610535]
- Nr1i2 (Nuclear receptor subfamily 1 group I member 2) induces transcription of Bphl [HTRI, HTRIdb, DoRothEA confidence D; PMID 19129222]
- Transcription factors without a cited paper, each regulates transcription of Bphl: Hnf4a [PAZAR, TFe, DoRothEA confidence A]